Organism: Thellungiella parvula
Source: TparvulaCyc enzyme list, placed on PMN pathways by enzyme name (computationally predicted pathway/genome database)

Reactions in order:
1. L-valine + 2-oxoglutarate <=> L-glutamate + 3-methyl-2-oxobutanoate (EC 2.6.1.42)
   no enzyme is linked to this step in the database
2. 3-methyl-2-oxobutanoate + coenzyme A + NAD+ => isobutanoyl-CoA + CO2 + NADH (EC 1.2.1.25)
   no enzyme is linked to this step in the database
3. isobutanoyl-CoA + an oxidized electron-transfer flavoprotein + H+ => methylacrylyl-CoA + a reduced electron-transfer flavoprotein (EC 1.3.8.5)
   no enzyme is linked to this step in the database
4. methylacrylyl-CoA + H2O => (S)-3-hydroxy-isobutanoyl-CoA (EC 4.2.1.17)
   no enzyme is linked to this step in the database
5. (S)-3-hydroxy-isobutanoyl-CoA + H2O => (S)-3-hydroxy-isobutanoate + H+ + coenzyme A (EC 3.1.2.4)
   enzyme: 3-hydroxyisobutyryl-CoA hydrolase, encoded by TP3G22170, TP4G12100, TP4G12140, TP4G12150, TP5G02710, TP7G10940, TP1G05310, TP7G29620, TP2G30760
6. (S)-3-hydroxy-isobutanoate + NAD+ => H+ + NADH + (S)-methylmalonate-semialdehyde (EC 1.1.1.31)
   enzyme: 3-hydroxyisobutyrate dehydrogenase, encoded by TP7G19010
7. (S)-methylmalonate-semialdehyde + coenzyme A + NAD+ + H2O => propanoyl-CoA + hydrogen carbonate + NADH + H+ (EC 1.2.1.27)
   enzyme: methylmalonate-semialdehyde dehydrogenase, encoded by TP3G27540
8. L-glutamate + (S)-methylmalonate-semialdehyde <=> 2-oxoglutarate + (S)-3-amino-2-methylpropanoate (EC 2.6.1.22)
   no enzyme is linked to this step in the database
   follows step 6

Genes (11): TP3G22170, TP4G12100, TP4G12140, TP4G12150, TP5G02710, TP7G10940, TP1G05310, TP7G29620, TP2G30760, TP7G19010, TP3G27540

This is the pathway L-valine degradation I

Identifier: VALDEG-PWY
Pathway class: L-valine Degradation
Linked pathways: 3-methyl-2-oxobutanoate -> phosphopantothenate biosynthesis I
Evidence in the reference record: computational

Summary (from the reference record of this pathway):
In plants the branched-chain amino acids, leucine, isoleucine and valine, can be broken down. The end products of the catabolic pathways, acetyl-CoA, propionyl-CoA and acetoacetate, enter the TCA cycle to generate energy. The branched-chain amino acids promote their own degradations, but only during seed germination, senescence, or under sugar starvation. It suggests the degradation pathways provide alternative carbon sources for the plant during severe conditions. In addition, the branched-chain amino acids and their derived alpha-keto acids are cytotoxic. Thus the degradation pathways may be an important detoxification mechanism to prevent their build-up. Degradation of the three branched-chain amino acids shares the same enzymes for the initial steps. All the Arabidopsis enzymes for leucine degradation have been detected in mitochondria[PMID 14764908], suggesting a mitochondrial location of the pathway. A few later step enzymes for isoleucine and valine degradation were not detected in this organelle. Rather, they were found in peroxisomes. It is possible that the degradation of isoleucine and valine spans mitochondria and peroxisomes in Arabidopsis[PMID 14764908]. In some other plants including mung bean and sunflower, isolated peroxisomes can convert labeled branched-chain amino acids to propionyl- and acetyl-CoAs. It indicates peroxisomes could be the sole location of branched-chain amino acid degradation pathways in certain species[PMID 16666252, 16667190].
